Organism: Nocardioides mesophilus. Proteins placed by automatic annotation (unreviewed entries).

Other members. Genes: lspA (H9L09_00820, A0A7G9RBV4)

Pathway: lipoprotein biosynthesis (signal peptide cleavage) (protein modification) in Nocardioides mesophilus.
